One subsystem of EMBL GEMs Alkalibacter saccharofermentans DSM 14828, a genome-scale metabolic model of Alkalibacter saccharofermentans DSM 14828: 3 reactions and 3 genes.
The model file names no subsystems; reactions are grouped by the subsystem or pathway that their identifiers have in BiGG, VMH, KEGG or MetaCyc, so a group may be only a fragment of its pathway.

1. 1,3-propanediol dehydrogenase, EC 1.1.1.202
   H+ + Nicotinamide adenine dinucleotide - reduced + 3-Hydroxypropanal <-> Nicotinamide adenine dinucleotide + 1,3-Propanediol  (cytosol)
   Genes: WP_073269328.1

2. Inositol 2-dehydrogenase, EC 1.1.1.18
   Myo-Inositol + Nicotinamide adenine dinucleotide -> H+ + Nicotinamide adenine dinucleotide - reduced + 2-Inosose  (cytosol)
   Genes: WP_073269642.1

3. Pyruvate,phosphate dikinase., EC 2.7.9.1
   ATP + Phosphate + Pyruvate -> AMP + H+ + Phosphoenolpyruvate + Diphosphate  (cytosol)
   Genes: WP_073270727.1

Subsystem: Central Metabolism